Pyruvate oxidation in Geotalea uraniireducens Rf4

Genome GCF_000016745.1 (Thermodesulfobacteriota); 6 of 10 orthologous groups present.

- AcoB, Pyruvate/2-oxoglutarate/acetoin dehydrogenase complex, dehydrogenase (E1) component, beta subunit (COG0022; EC 1.2.4.1): GURA_RS06465 (WP_011938189.1, 328 aa), GURA_RS08195 (WP_011938516.1, 333 aa), GURA_RS14755 (WP_011939741.1, 320 aa)
- AceF, Pyruvate/2-oxoglutarate dehydrogenase complex, dihydrolipoamide acyltransferase (E2) component (COG0508; EC 2.3.1.12): GURA_RS06435 (WP_011938183.1, 413 aa), GURA_RS06470 (WP_011938190.1, 419 aa), GURA_RS08200 (WP_011938517.1, 403 aa), GURA_RS14750 (WP_011939740.1, 390 aa)
- PorA, Pyruvate:ferredoxin oxidoreductase or related 2-oxoacid:ferredoxin oxidoreductase, alpha subunit (COG0674; EC 1.2.7.1): GURA_RS11115 (WP_011939077.1, 377 aa), GURA_RS11370 (WP_011939118.1, 351 aa), GURA_RS17765 (WP_041245541.1, 1190 aa), GURA_RS22025 (WP_011941103.1, 1195 aa)
- PorB, Pyruvate:ferredoxin oxidoreductase or related 2-oxoacid:ferredoxin oxidoreductase, beta subunit (COG1013; EC 1.2.7.1): GURA_RS11110 (WP_011939076.1, 272 aa), GURA_RS11365 (WP_011939117.1, 247 aa), GURA_RS17765 (WP_041245541.1, 1190 aa), GURA_RS22025 (WP_011941103.1, 1195 aa)
- PorG, Pyruvate:ferredoxin oxidoreductase or related 2-oxoacid:ferredoxin oxidoreductase, gamma subunit (COG1014; EC 1.2.7.1): GURA_RS10820 (WP_011939023.1, 193 aa), GURA_RS11105 (WP_011939075.1, 181 aa), GURA_RS11360 (WP_011939116.1, 181 aa), GURA_RS17765 (WP_041245541.1, 1190 aa), GURA_RS22025 (WP_011941103.1, 1195 aa)
- AcoA, TPP-dependent pyruvate or acetoin dehydrogenase subunit alpha (COG1071; EC 1.2.4.1): GURA_RS06460 (WP_011938188.1, 325 aa), GURA_RS08190 (WP_011938515.1, 332 aa), GURA_RS14760 (WP_011939742.1, 351 aa)
Not found in this genome: PorD (COG1144), PflD (COG1882), AceE (COG2609), PDC1 (COG3961)
